LPS core biosynthesis in Magnetofaba australis IT-1

Class: Bacterial outer membrane biogenesis. Proteins placed by automatic annotation (unreviewed entries).

Member: D-glycero-beta-D-manno-heptose 1-phosphate adenylyltransferase (EC 2.7.7.70); D-glycero-beta-D-manno-heptose-7-phosphate kinase (EC 2.7.1.167). Genes: hldE (MAIT1_03053, A0A1Y2K5N7)
  D-glycero-beta-D-manno-heptose 1-phosphate + ATP + H(+) = ADP-D-glycero-beta-D-manno-heptose + diphosphate [RHEA:27465]
  D-glycero-beta-D-manno-heptose 7-phosphate + ATP = D-glycero-beta-D-manno-heptose 1,7-bisphosphate + ADP + H(+) [RHEA:27473]
Member: lipid IVA 3-deoxy-D-manno-octulosonic acid transferase (EC 2.4.99.12). Genes: MAIT1_04187 (A0A1Y2K7G0)
  lipid IVA (E. coli) + CMP-3-deoxy-beta-D-manno-octulosonate = alpha-Kdo-(2->6)-lipid IVA (E. coli) + CMP + H(+) [RHEA:28066]
